Tetrahydrofolate interconversion in Marinobacter algicola DG893

Class: One-carbon metabolism. Proteins placed by automatic annotation (unreviewed entries).

Member: glycine hydroxymethyltransferase (EC 2.1.2.1). Genes: glyA (MDG893_13049, A6F5M4)
  (6R)-5,10-methylene-5,6,7,8-tetrahydrofolate + glycine + H2O = (6S)-5,6,7,8-tetrahydrofolate + L-serine [RHEA:15481]
Member: methylenetetrahydrofolate reductase (NADH) (EC 1.5.1.54); methylenetetrahydrofolate reductase [NAD(P)H] (EC 1.5.1.20). Genes: MDG893_03320 (A6EZ72)
  (6S)-5-methyl-5,6,7,8-tetrahydrofolate + NAD(+) = (6R)-5,10-methylene-5,6,7,8-tetrahydrofolate + NADH + H(+) [RHEA:19821]
Member: formate--tetrahydrofolate ligase (EC 6.3.4.3). Genes: fhs (MDG893_11081, A6EV91)
  (6S)-5,6,7,8-tetrahydrofolate + formate + ATP = (6R)-10-formyltetrahydrofolate + ADP + phosphate [RHEA:20221]
Member: methenyltetrahydrofolate cyclohydrolase (EC 3.5.4.9); methylenetetrahydrofolate dehydrogenase (NADP(+)) (EC 1.5.1.5). Genes: folD (MDG893_00115, A6F1A2)
  (6R)-5,10-methenyltetrahydrofolate + H2O = (6R)-10-formyltetrahydrofolate + H(+) [RHEA:23700]
  (6R)-5,10-methylene-5,6,7,8-tetrahydrofolate + NADP(+) = (6R)-5,10-methenyltetrahydrofolate + NADPH [RHEA:22812]
